Organism: Natronococcus occultus SP4, genome GCF_000328685.1 (Euryarchaeota); 1 of 17 orthologous groups of one pathway present.

- Ycf37, Photosystem I assembly protein Ycf37, contains TPR repeats (COG5714): NATOC_RS00485 (WP_015319441.1, 283 aa)
Not found in this genome: PsaA (COG5701), PsaB (COG5702), PsaC (COG5703), PsaD (COG5704), PsaE (COG5705), PsaF (COG5706), PsaI (COG5707), PsaJ (COG5708), PsaK (COG5709), PsaL (COG5710), PsaM (COG5711), Ycf4 (COG5712), Ycf3 (COG5713), Ycf33 (COG5715), LHCA5 (COG5743), PsaX (COG5745)

Pathway or system: Photosystem I.
